L-arabinose degradation via L-ribulose in Epilithonimonas mollis

Class: Carbohydrate degradation. Proteins placed by automatic annotation (unreviewed entries).

Sub-pathway: D-xylulose 5-phosphate from L-arabinose (bacterial route)
Step 1 of 3: L-arabinose isomerase (EC 5.3.1.4). Genes: araA (SAMN05444371_0190, A0A1M6N518)
  beta-L-arabinopyranose = L-ribulose [RHEA:14821]
Step 2 of 3: ribulokinase (EC 2.7.1.16). Genes: araB (SAMN05444371_0192, A0A1M6N5A9)
  D-ribulose + ATP = D-ribulose 5-phosphate + ADP + H(+) [RHEA:17601]
  L-ribulose + ATP = L-ribulose 5-phosphate + ADP + H(+) [RHEA:22072]
